Alpha-ribazole biosynthesis in Ruminococcus flavefaciens 007c

Class: Nucleoside biosynthesis. Proteins placed by automatic annotation (unreviewed entries).

Sub-pathway: alpha-ribazole from 5,6-dimethylbenzimidazole
Step 1 of 2: nicotinate-nucleotide--dimethylbenzimidazole phosphoribosyltransferase (EC 2.4.2.21). Genes: RF007C_01610 (W7USR0)
  5,6-dimethylbenzimidazole + nicotinate beta-D-ribonucleotide = alpha-ribazole 5'-phosphate + nicotinate + H(+) [RHEA:11196]
